One subsystem of Gut microbiome atlas model msp_1401c, a genome-scale metabolic model of unclassified Olsenella (metagenomic species pangenome msp_1401c): 4 reactions.
The model file names no subsystems; reactions are grouped by the subsystem or pathway that their identifiers have in BiGG, VMH, KEGG or MetaCyc, so a group may be only a fragment of its pathway.

1. Formate:NADP+ oxidoreductase, EC 1.2.1.43
   NADP + Formate -> NADPH + CO2  (cytosol)

2. ATP:D-fructose-6-phosphate 1-phosphotransferase, EC 2.7.1.11
   ATP + D-fructose-6-phosphate -> ADP + D-fructose-1,6-bisphosphate  (cytosol)

3. D-Fructose-1,6-bisphosphate 1-phosphohydrolase, EC 3.1.3.11
   H2O + D-fructose-1,6-bisphosphate -> Phosphate + H+ + D-fructose-6-phosphate  (cytosol)

4. D-Fructose-1,6-bisphosphate D-glyceraldehyde-3-phosphate-lyase, EC 4.1.2.13
   D-fructose-1,6-bisphosphate <-> Glycerone-phosphate + Glyceraldehyde3-phosphate  (cytosol)

Subsystem: Methane metabolism